Organism: Pectobacterium carotovorum subsp. carotovorum PC1. Proteins placed by automatic annotation (unreviewed entries).

Sub-pathway: protoheme from protoporphyrin-IX
Step 1 of 1: protoporphyrin ferrochelatase (EC 4.98.1.1); coproporphyrin ferrochelatase (EC 4.99.1.9). Genes: hemH (PC1_1081, C6DB88)
  heme b + 2 H(+) = protoporphyrin IX + Fe(2+) [RHEA:22584]
  Fe-coproporphyrin III + 2 H(+) = coproporphyrin III + Fe(2+) [RHEA:49572]

Not placed at a step:
Other members. Genes: PC1_3983 (C6DHC5)

Pathway: protoheme biosynthesis (porphyrin-containing compound metabolism) in Pectobacterium carotovorum subsp. carotovorum PC1.
